Organism: Gossypium tomentosum. Proteins placed by automatic annotation (unreviewed entries).

Sub-pathway: IMP from 5-formamido-1-(5-phospho-D-ribosyl)imidazole-4-carboxamide
Step 1 of 1: IMP cyclohydrolase (EC 3.5.4.10); phosphoribosylaminoimidazolecarboxamide formyltransferase (EC 2.1.2.3). Genes: ES332_D12G053100v1 (A0A5D2I5Y7), ES332_D01G146500v1 (A0A5D2M991), ES332_A01G146200v1 (A0A5D2RRG1)
  IMP + H2O = 5-formamido-1-(5-phospho-D-ribosyl)imidazole-4-carboxamide [RHEA:18445]
  (6R)-10-formyltetrahydrofolate + 5-amino-1-(5-phospho-beta-D-ribosyl)imidazole-4-carboxamide = 5-formamido-1-(5-phospho-D-ribosyl)imidazole-4-carboxamide + (6S)-5,6,7,8-tetrahydrofolate [RHEA:22192]

Sub-pathway: N(1)-(5-phospho-D-ribosyl)glycinamide from 5-phospho-alpha-D-ribose 1-diphosphate
Step 1 of 2: amidophosphoribosyltransferase (EC 2.4.2.14). Genes: ES332_D12G034300v1 (A0A5D2I4P6), ES332_D02G274700v1 (A0A5D2M2K4), ES332_A13G103600v1 (A0A5D2MIY6), ES332_A12G042900v1 (A0A5D2MSJ7), ES332_A03G236200v1 (A0A5D2RDS9)
  5-phospho-beta-D-ribosylamine + L-glutamate + diphosphate = 5-phospho-alpha-D-ribose 1-diphosphate + L-glutamine + H2O [RHEA:14905]
Step 2 of 2: phosphoribosylamine--glycine ligase (EC 6.3.4.13). Genes: ES332_D12G048100v1 (A0A5D2I4Z3), ES332_D01G229400v1 (A0A5D2MC72), ES332_A12G046400v1 (A0A5D2MSP9), ES332_A01G219900v1 (A0A5D2RWM3)
  5-phospho-beta-D-ribosylamine + glycine + ATP = N(1)-(5-phospho-beta-D-ribosyl)glycinamide + ADP + phosphate + H(+) [RHEA:17453]

Sub-pathway: N(2)-formyl-N(1)-(5-phospho-D-ribosyl)glycinamide from N(1)-(5-phospho-D-ribosyl)glycinamide (10-formyl THF route)
Step 1 of 1: phosphoribosylglycinamide formyltransferase 1 (EC 2.1.2.2). Genes: ES332_D06G203300v1 (A0A5D2KKG6), ES332_A06G181400v1 (A0A5D2Q5T5)
  N(1)-(5-phospho-beta-D-ribosyl)glycinamide + (6R)-10-formyltetrahydrofolate = N(2)-formyl-N(1)-(5-phospho-beta-D-ribosyl)glycinamide + (6S)-5,6,7,8-tetrahydrofolate + H(+) [RHEA:15053]

Sub-pathway: 5-amino-1-(5-phospho-D-ribosyl)imidazole from N(2)-formyl-N(1)-(5-phospho-D-ribosyl)glycinamide
Step 1 of 2: phosphoribosylformylglycinamidine synthase (EC 6.3.5.3). Genes: ES332_D04G143900v1 (A0A5D2LDQ5), ES332_A06G009900v1 (A0A5D2Q0E4)
  N(2)-formyl-N(1)-(5-phospho-beta-D-ribosyl)glycinamide + L-glutamine + ATP + H2O = 2-formamido-N(1)-(5-O-phospho-beta-D-ribosyl)acetamidine + L-glutamate + ADP + phosphate + H(+) [RHEA:17129]
Step 2 of 2: phosphoribosylformylglycinamidine cyclo-ligase (EC 6.3.3.1). Genes: ES332_D11G126500v1 (A0A5D2IM66), ES332_A11G126100v1 (A0A5D2NAG1)
  2-formamido-N(1)-(5-O-phospho-beta-D-ribosyl)acetamidine + ATP = 5-amino-1-(5-phospho-beta-D-ribosyl)imidazole + ADP + phosphate + H(+) [RHEA:23032]

Sub-pathway: 5-amino-1-(5-phospho-D-ribosyl)imidazole-4-carboxylate from 5-amino-1-(5-phospho-D-ribosyl)imidazole (carboxylase route)
Step 1 of 1: phosphoribosylaminoimidazole carboxylase (EC 4.1.1.21). Genes: ES332_D13G036300v1 (A0A5D2HSG8), ES332_D11G301500v1 (A0A5D2IU96), ES332_A11G289300v1 (A0A5D2NHT0), ES332_A09G021300v1 (A0A5D2NY60)
  5-amino-1-(5-phospho-D-ribosyl)imidazole-4-carboxylate + H(+) = 5-amino-1-(5-phospho-beta-D-ribosyl)imidazole + CO2 [RHEA:10792]

Sub-pathway: 5-amino-1-(5-phospho-D-ribosyl)imidazole-4-carboxamide from 5-amino-1-(5-phospho-D-ribosyl)imidazole-4-carboxylate
Step 1 of 2: phosphoribosylaminoimidazolesuccinocarboxamide synthase (EC 6.3.2.6). Genes: ES332_D05G244300v1 (A0A5D2L2N6), ES332_A05G240100v1 (A0A5D2QM84)
  5-amino-1-(5-phospho-D-ribosyl)imidazole-4-carboxylate + L-aspartate + ATP = (2S)-2-[5-amino-1-(5-phospho-beta-D-ribosyl)imidazole-4-carboxamido]succinate + ADP + phosphate + 2 H(+) [RHEA:22628]
Step 2 of 2: adenylosuccinate lyase (EC 4.3.2.2). Genes: ES332_A05G391300v1 (A0A5D2QQ61)
  N(6)-(1,2-dicarboxyethyl)-AMP = fumarate + AMP [RHEA:16853]
  (2S)-2-[5-amino-1-(5-phospho-beta-D-ribosyl)imidazole-4-carboxamido]succinate = 5-amino-1-(5-phospho-beta-D-ribosyl)imidazole-4-carboxamide + fumarate [RHEA:23920]
Step 2 of 2: adenylosuccinate lyase (EC 4.3.2.2). Genes: ES332_D04G079600v1 (A0A5D2LB30)
  (2S)-2-[5-amino-1-(5-phospho-beta-D-ribosyl)imidazole-4-carboxamido]succinate = 5-amino-1-(5-phospho-beta-D-ribosyl)imidazole-4-carboxamide + fumarate [RHEA:23920]
  N(6)-(1,2-dicarboxyethyl)-AMP = fumarate + AMP [RHEA:16853]

Not placed at a step:
Other members. Genes: ES332_A12G052300v1 (A0A5D2MTX9), ES332_A04G107300v1 (A0A5D2R0R3)

Pathway: IMP biosynthesis via de novo pathway (purine metabolism) in Gossypium tomentosum.
